Galanin receptor pathway
Organism: Mus musculus. WikiPathways WP4970.
This pathway was inferred from Homo sapiens pathway WP4970.gpml (WP4970_r137797) with a 100.0% conversion rate.
Classified as: nervous system disease; signaling pathway

Galanin, a 29-30 amino acid neuropeptide named to be so, as a glycine residue occupies the position at N-terminal and an alanine residue at C-terminal. Galanin is expressed in the central and peripheral nervous systems in mammals. The galanin family of peptides includes GMAP (galanin message associated peptide), GALP (galanin-like peptide), and its splice variant alarin along with galanin. There are three known G-protein coupled receptor subtypes of galanin: GALR1, GALR2, and GALR3. Galaninergic signaling is predominantly inhibitory which mainly involves MAPK, AKT, and AC pathways. Galanin peptides have a wide range of non-neuronal functions as well as classic neuromodulatory roles, so they are often considered regulatory peptides. Galanin in general is associated with several biological functions such as arousal and sleep regulation, nociception, learning, inflammation, feeding, and neuroendocrine regulation. It is also implicated in diseases like Alzheimer's, depression, epilepsy, mood disorders, stress, anxiety, diabetes mellitus, and chronic pain.

The creation of this pathway is described in Gopalakrishnan et al..

Interactions (the order is not curated; it follows the arrows of the diagram):
1. GALR2 is converted to GNAQ
2. GALR2 binds TERF2IP (dashed line)
3. GALR2 is converted to GNA12
4. GALR2 leads to AKT1 (dashed line)
5. GALR2 leads to MAPK14 (dashed line)
6. GALR2 inhibits PI3K/AKT pathway (dashed line)
7. GALR2 leads to MAPK3 (dashed line)
8. GNAQ leads to PKCdependent (dashed line)
9. GNAQ leads to PLC (dashed line)
10. PLC leads to PI3Kmediated (dashed line)
11. PLC leads to IP accumulation (dashed line)
12. PI3Kmediated -> Prkcd RNA (transcription/translation) (dashed line)
13. Pparg RNA [nucleus] leads to Induces adipogenesis (dashed line)
14. IP accumulation leads to Ca2+ efflux (dashed line)
15. IP accumulation leads to KCNMA1 (dashed line)
16. KCNMA1 leads to Role in neuro- transmitter release and cellular excitability (dashed line)
17. TERF2IP is converted to AKT1 (dashed line)
18. AKT1 leads to Induces cell survival (dashed line)
19. GNA12 stimulates RHOA (dashed line)
20. AKT1 leads to TBC1D4 (dashed line)
21. MAPK14 -> Pparg RNA (transcription/translation) (dashed line)
22. Pparg RNA -> Slc2a4 (transcription/translation) (dashed line)
23. PI3K/AKT pathway leads to CASP3 (dashed line)
24. PI3K/AKT pathway leads to Cdkn1a (dashed line)
25. CASP3 leads to Induces apoptosis (dashed line)
26. Cdkn1a leads to Induces apoptosis (dashed line)
27. AKT1 is converted to Role in nociceptionand neurondevelopment (dashed line)
28. MAPK3 is converted to Role in nociceptionand neurondevelopment (dashed line)
29. GALR1 leads to PRKCGmediated (dashed line)
30. GALR1 leads to AKT1 (dashed line)
31. GALR1 leads to Adenylyl cyclasemediated (dashed line)
32. GALR1 modifies Secretion of chlorine (dashed line)
33. GALR1 leads to Fos (dashed line)
34. GALR1 leads to GALR1 (dashed line)
35. PRKCGmediated inhibits CASP12 (dashed line)
36. PRKCGmediated leads to Adipoq (dashed line)
37. PRKCGmediated inhibits CASP8 (dashed line)
38. CASP12 leads to Induces apoptosis, Inbihits cell growth (dashed line)
39. Adipoq leads to Ameliorate insulin resistance (dashed line)
40. CASP8 leads to Induces apoptosis, Inbihits cell growth (dashed line)
41. TBC1D4 -> Slc2a4 (transcription/translation) (dashed line)
42. Slc2a4 leads to Slc2a4
43. Adenylyl cyclasemediated leads to PKA dependent (dashed line)
44. PKA dependent leads to Increase in plasmacorticosteronelevels (dashed line)
45. Increase in plasmacorticosteronelevels leads to Stress and pain modulation (dashed line)
46. AKT1 leads to Vamp2 (dashed line)
47. Vamp2 -> Slc2a4 (transcription/translation) (dashed line)
48. GALR3 leads to GNAI1 (dashed line)
49. Ppargc1a RNA [nucleus] needs GALR3 (dashed line)
50. Ucp1 RNA [nucleus] needs GALR3 (dashed line)
51. GNAI1 inhibits Adenylyl cyclase (dashed line)
52. Adenylyl cyclase leads to CREB1 (dashed line)
53. CREB1 leads to CREB1 (dashed line)
54. GNAI1 leads to Adenylyl cyclasemediated (dashed line)
55. GNAI1 -> NRAS (transcription/translation) (dashed line)
56. GNAI1 -> Tfap2a RNA [nucleus] (transcription/translation) (dashed line)
57. PKA dependent leads to Increase in cAMP production (dashed line)
58. Increase in plasmacorticosteronelevels leads to Paracrine regulation of glucocorticoiudsecretagogue (dashed line)
59. Increase in cAMP production leads to Paracrine regulation of glucocorticoiudsecretagogue (dashed line)
60. NRAS is converted to RAF1 (dashed line)
61. RPS6KA1 leads to CREB1 (dashed line)
62. CREB1 leads to Yap1 (dashed line)
63. Yap1 leads to Proliferation of cholangiocytes (dashed line)
64. CCND1 leads to Inhibits proliferation (dashed line)
65. Cdkn1b leads to Inhibits proliferation (dashed line)
66. Krt19 RNA leads to Proliferation of cholangiocytes (dashed line)
67. Cdkn1c leads to Inhibits proliferation (dashed line)
68. Tfap2a RNA [nucleus] leads to Induces adipogenesis (dashed line)
69. RAP1Bmediated leads to MAPK14 (dashed line)
70. MAPK14 leads to Vegfa (dashed line)
71. MAPK14 leads to Il6 (dashed line)
72. MAPK14 leads to ZFP36 (dashed line)
73. Vegfa leads to Induces angiogenesis (dashed line)
74. Il6 leads to Induces angiogenesis (dashed line)
75. ZFP36 leads to Induces angiogenesis (dashed line)
76. Fos leads to Stress and pain modulation (dashed line)
77. GALR2 is converted to GALR2
78. Creb1 leads to Anti-depressive activity (dashed line)
79. GALR2 is converted to GNAI1; MAPK1; MAPK3; CCND1; Inhibits cell proliferation; Y204; Y187; T202; T185 (Cdkn1b, Cdkn1c)
80. GALR1 leads to Go alpha 2 (dashed line)
81. GALR1 leads to Pomc (dashed line)
82. GALR1 leads to Pparg (dashed line)
83. Crp needs GALR1 (dashed line)
84. Go alpha 2 is converted to Ins1 (dashed line)
85. Go alpha 2 binds Increase in bloodglucose level (dashed line)
86. Ins1 leads to Regulates glucosehomeostasis (dashed line)
87. Increase in bloodglucose level leads to Regulates glucosehomeostasis (dashed line)
88. Pomc leads to Stress and pain modulation (dashed line)
89. Crp leads to Ameliorate insulin resistance (dashed line)
90. CCND1 leads to Inhibits cell proliferation (dashed line)
91. Cdkn1c leads to Inhibits cell proliferation (dashed line)
92. Cdkn1b leads to Inhibits cell proliferation (dashed line)
93. MAPK3 -> Bcl2l11 (transcription/translation) (dashed line)
94. Bcl2l11 leads to Induces apoptosis, Inbihits cell growth (dashed line)
95. Nucleus leads to Induces adipogenesis and adipocyte differentiation (dashed line)
96. Pparg leads to Ameliorate insulin resistance (dashed line)
97. extracellular region leads to Ameliorate insulin resistance (dashed line)

Genes and proteins (21): Krt19, Slc2a4, Crp, Fos, Ins1, Ucp1, Yap1, Cdkn1c, Prkcd, Pparg, Pomc, Il6, Adipoq, Ppargc1a, Bcl2l11, Vegfa, Vamp2, Cdkn1a, Tfap2a, Cdkn1b, Creb1

Metabolites: Increase in plasmacorticosteronelevels, Increase in cAMP production, Increase in bloodglucose level, Secretion of chlorine

Diagram labels: Galanin receptor pathway; T180; Y182; S133; Y187; T185; DNA; LEGEND; Y204; T202; S473; Ligand; Protein up-regulation; Protein down-regulation; mRNA up-regulation; Protein Activation; Nucleus; Leads to through unknown mechanism; Positive regulation of gene expression; Negative regulation of gene expression; Phosphorylation; Dephosphorylation; Inhibition; Transport; Induced activation and increases protein expression; Phosphorylation site and residue; DNA binding; Translocation; Plasma membrane; Cytoplasm
Notes on components:
- Krt19 RNA: [Pubmed:28196718] have shown that M617 stimulates GALR1 and induces upregulation of KRT19 gene in Male Sprague- Dawley rats.
- Slc2a4: [Pubmed:27127795] have shown that M617 stimulates GalR1 and induces upregulation of SLC2A4 in total cell membrane and plasma membrane fractions of Male Wistar Rats adipocytes.
- Slc2a4: [Pubmed:27410235] have shown that M617 stimulates GALR1 and induces upregulation of SLC2A4 in plasma membrane of myocytes in diabetic rats.
- Slc2a4: [Pubmed: 27041232] have shown that M617 stimulates GALR1 and induces upregulation of SLC2A4 in plasma membranes of skeletal muscles in diabetic rats.
- Crp: [Pubmed:27127795] have shown that M617 stimulates GalR1 and induces downregulation of plasma CRP in Male Wistar Rats adipocytes.
- Fos: [Pubmed:19272414]have shown that GAL stimulates GALR1 and induces the activation of FOS in Locus coeruleus of C57BL6/J mice brain.
- Fos: [Pubmed:25405608] have shown that GAL stimulates GalR1 and induces the upregulation of FOS in dorsomedial nucleus of the hypothalamus of Male Wistar-Han rat.
- Ins1: [Pubmed:27041232] have shown that M617 stimulates GALR1 and induces downregulation of INS in diabetic rats.
- Ins1: [Pubmed:27410235] have shown that M617 stimulates GALR1 and induces downregulation of INS in blood of diabetic rats.
- Ins1: [Pubmed:25690510] have shown that NAX-5055 stimulates GALR1 and induces downregulation of INS in CF-1 mice.
- Ins1: [Pubmed:25449850] have shown that M617 stimulates GALR1 and induces downregulation of INS in cardiac muscle of diabetic and normal Male Wistar rats.
- Ucp1 RNA: [Pubmed: 20183829] have shown that GAL stimulates GALR3 and induces downregulation of UCP1 in epididymal and subcutaneous fat tissues of high fat diet fed mouse.
- Yap1: [Pubmed:28196718] have shown that GAL or M617 stimulates GALR1 and induces upregulation of YAP1 in Male Sprague-Dawley rats
- Cdkn1c: [Pubmed: 19276245] have shown that GAL stimulates GALR2 and induces upregulation of CDKN1C in serum starved UM-SCC-1-GALR2 cells with mutant p53.
- Prkcd RNA: [Pubmed: 20183829] have shown that GAL stimulates GALR2 and induces upregulation of PRKCD in epididymal and subcutaneous fat tissues of high fat diet fed mouse.
- Pparg RNA: [Pubmed: 20183829] have shown that GAL stimulates GALR1 and GALR2 and induces upregulation of PPARG in epididymal and subcutaneous fat tissues of high fat diet fed mouse.
- Pomc: [Pubmed:19272414]have shown that GAL stimulates GALR1 and induces downregulation of POMC in C57BL6/J mice.
- Slc2a4: [Pubmed: 27041232] have shown that M617 stimulates GALR1 and induces the transport of SLC2A4 from cytoplasm to plasma membrane in skeletal muscle of diabetic rat
- Il6: [Pubmed:24568968] have shown that GAL stimulates GALR2 and induces the upregulation of IL6 in UM-SCC-1 and UM-SCC-81B SSCHN cell lines.
- Adipoq: [Pubmed:27127795] have shown that M617 stimulates GALR1 and induces upregulation of ADIPOQ in Male Wistar Rat adipocytes.
- Ppargc1a RNA: [Pubmed: 20183829] have shown that GAL stimlates GALR3 and induces downregulation of PPARGC1A in epididymal and subcutaneous fat tissues in high fat diest fed mouse.
- Bcl2l11: [Pubmed:24168112] have shown that GAL stimulates GALR2 and induces upregulation of BCL211 in HEp-2 cell line.
- Increase in plasmacorticosteronelevels: [Pubmed: 17982695] have shown that GAL stimulates GALR1 and induces the upregulation of cortisol in human adrenocortical cells.
- Increase in plasmacorticosteronelevels: [Pubmed: 17143559] have shown that GAL stimulates GALR1 and GALR2 and induces the upregulation of corticosterone in rat adrenal zona fasciculatoreticularis cells in an adenylyl cyclase and PKA dependent manner.
- Vegfa: [Pubmed:24568968] have shown that GAL stimulates GALR2 and induces the upregulation of VEGFA in UM-SCC-1 and UM-SCC-81B SSCHN cell lines.
- Vamp2: [Pubmed:27410235] have shown that M617 stimulates GALR1 and induces upregulation of VAMP2 in diabetic rats.
- Cdkn1a: [Pubmed:18272487] have shown that GAL stimulates GALR2 and induces downregulation of CDKN1A in PC12-GALR2 transfected cells.
- Increase in bloodglucose level: [Pubmed:25690510] have shown that NAX-5055 stimulates GALR1 and induces an increase in blood glucose levels in CF-1 mice
- Increase in bloodglucose level: [Pubmed: 22308501] have shown that GAL stimualtes GALR1 and induces an increase in blood glucose levels in WT via Go2 signaling
- Increase in bloodglucose level: [Pubmed:25449850] have shown that M617 stimulates GALR1 and induces decrease in glucose levels in diabetic and normal male Wistar rats.
- Pparg: [Pubmed: 27410235] have shown that M617 stimulates GALR1 and induces upregulation of PPARG in diabetic rats.
- Secretion of chlorine: [Pubmed:9928160] have shown that GAL stimulates GALR1 and induces increase in Cl¯ levels in T84 cells.
- Tfap2a RNA: [Pubmed: 20183829] have shown that GAL stimulates GALR1 and GALR2 and induces upregulation of TFAP2A in epididymal and subcutaneous fat tissues of high fat diet fed mouse.
- Cdkn1b: [Pubmed: 19276245] have shown that GAL stimulates GALR2 and induces upregulation of CDNK1B in serum starved UM-SCC-1-GALR2 cells with mutant p53 gene.
Literature for components:
- Krt19 RNA: PMID 28196718
- Slc2a4: PMID 27127795, 27410235, 27041232
- Crp: PMID 27127795
- Fos: PMID 19272414, 25405608
- Ins1: PMID 27041232, 25690510, 25449850, 27410235
- Ucp1 RNA: PMID 20183829
- Yap1: PMID 28196718
- Cdkn1c: PMID 19276245
- Prkcd RNA: PMID 20183829
- Pparg RNA: PMID 20183829
- Pomc: PMID 19272414
- Slc2a4: PMID 27041232
- Il6: PMID 24568968
- Adipoq: PMID 27127795
- Ppargc1a RNA: PMID 20183829
- Bcl2l11: PMID 24168112
- Increase in plasmacorticosteronelevels: PMID 17143559, 1782695
- Vegfa: PMID 24568968
- Vamp2: PMID 27410235
- Increase in cAMP production: PMID 17143559
- Cdkn1a: PMID 18272487
- Increase in bloodglucose level: PMID 25690510, 22308501, 25449850
- Pparg: PMID 27410235
- Secretion of chlorine: PMID 9928160
- Tfap2a RNA: PMID 20183829
- Cdkn1b: PMID 19276245
- Increase in plasmacorticosteronelevels: PMID 17143559
- Creb1: PMID 25152404
References:
- Tang G et al. (2012) Go2 G protein mediates galanin inhibitory effects on insulin release from pancreatic β cells. Proc Natl Acad Sci U S A. PMID 22308501
- Amorim D et al. (2014) A role of supraspinal galanin in behavioural hyperalgesia in the rat. PLoS One. PMID 25405608
- Xia S et al. (2005) Constitutive and ligand-induced internalization of EGFP-tagged galanin R2 and Rl receptors in PC12 cells. Neuropeptides. PMID 15885774
- Ifuku M et al. (2011) Functional importance of inositol-1,4,5-triphosphate-induced intracellular Ca2+ mobilization in galanin-induced microglial migration. J Neurochem. PMID 21226711
- Constantin S et al. (2016) Galanin Activates G Protein Gated Inwardly Rectifying Potassium Channels and Suppresses Kisspeptin-10 Activation of GnRH Neurons. Endocrinology. PMID 27359210
- Li L (1991) [San-jie cream in the treatment and prevention of muscular lumps through intramuscular injections]. Zhonghua Hu Li Za Zhi. PMID 1782695
- Mitsukawa K et al. (2009) Bidirectional regulation of stress responses by galanin in mice: involvement of galanin receptor subtype 1. Neuroscience. PMID 19272414
- Kim A et al. (2010) Diet-induced obesity regulates the galanin-mediated signaling cascade in the adipose tissue of mice. Mol Nutr Food Res. PMID 20183829
- Cordero-Llana O et al. (2014) Galanin promotes neuronal differentiation from neural progenitor cells in vitro and contributes to the generation of new olfactory neurons in the adult mouse brain. Exp Neurol. PMID 24726665
- Tofighi R et al. (2008) Galanin decreases proliferation of PC12 cells and induces apoptosis via its subtype 2 receptor (GalR2). Proc Natl Acad Sci U S A. PMID 18272487
- Keimpema E et al. (2014) GABAergic terminals are a source of galanin to modulate cholinergic neuron development in the neonatal forebrain. Cereb Cortex. PMID 23897649
- Hobson SA et al. (2006) Mice deficient for galanin receptor 2 have decreased neurite outgrowth from adult sensory neurons and impaired pain-like behaviour. J Neurochem. PMID 17076662
- Li Y et al. (2017) Galanin Protects from Caspase-8/12-initiated Neuronal Apoptosis in the Ischemic Mouse Brain via GalR1. Aging Dis. PMID 28203483
- Fang P et al. (2017) Central injection of GALR1 agonist M617 attenuates diabetic rat skeletal muscle insulin resistance through the Akt/AS160/GLUT4 pathway. Mech Ageing Dev. PMID 27041232
- McMillin M et al. (2017) The Neuropeptide Galanin Is Up-Regulated during Cholestasis and Contributes to Cholangiocyte Proliferation. Am J Pathol. PMID 28196718
- Hawes JJ et al. (2006) Galanin and galanin-like peptide modulate neurite outgrowth via protein kinase C-mediated activation of extracellular signal-related kinase. Eur J Neurosci. PMID 16819983
- Badie-Mahdavi H et al. (2005) Role of galanin receptor 1 and galanin receptor 2 activation in synaptic plasticity associated with 3',5'-cyclic AMP response element-binding protein phosphorylation in the dentate gyrus: studies with a galanin receptor 2 agonist and galanin receptor 1 knockout mice. Neuroscience. PMID 15885916
- Gopalakrishnan L et al. (2020) An assembly of galanin-galanin receptor signaling network. J Cell Commun Signal. PMID 33136286
- Benya RV et al. (1998) Galanin causes Cl- secretion in the human colon. Potential significance of inflammation-associated NF-kappa B activation on galanin-1 receptor expression and function. Ann N Y Acad Sci. PMID 9928160
- Uehara T et al. (2014) Novel anti-tumor mechanism of galanin receptor type 2 in head and neck squamous cell carcinoma cells. Cancer Sci. PMID 24168112
- Fang P et al. (2015) Central injection of GalR1 agonist M617 facilitates GLUT4 expression in cardiac muscle of type 2 diabetic rats. Exp Gerontol. PMID 25449850
- Zhang Z et al. (2016) Central Administration of Galanin Receptor 1 Agonist Boosted Insulin Sensitivity in Adipose Cells of Diabetic Rats. J Diabetes Res. PMID 27127795
- Bu L et al. (2016) Activated central galanin type 1 receptor alleviated insulin resistance in diabetic rat muscle. J Neurosci Res. PMID 27410235
- Andreis PG et al. (2007) Galanin enhances corticosterone secretion from dispersed rat adrenocortical cells through the activation of GAL-R1 and GAL-R2 receptors coupled to the adenylate cyclase-dependent signaling cascade. Int J Mol Med. PMID 17143559
- Flynn SP et al. (2015) Regulation of glucose and insulin release following acute and repeated treatment with the synthetic galanin analog NAX-5055. Neuropeptides. PMID 25690510
- Hawes JJ et al. (2005) GalR1, but not GalR2 or GalR3, levels are regulated by galanin signaling in the locus coeruleus through a cyclic AMP-dependent mechanism. J Neurochem. PMID 15934937
- Fang P et al. (2018) Activiated galanin receptor 2 attenuates insulin resistance in skeletal muscle of obese mice. Peptides. PMID 29183756
- Kanazawa T et al. (2007) Galanin and galanin receptor type 1 suppress proliferation in squamous carcinoma cells: activation of the extracellular signal regulated kinase pathway and induction of cyclin-dependent kinase inhibitors. Oncogene. PMID 17384686
- Banerjee R et al. (2011) Rap1 mediates galanin receptor 2-induced proliferation and survival in squamous cell carcinoma. Cell Signal. PMID 21345369
- Elliott-Hunt CR et al. (2007) Activation of the galanin receptor 2 (GalR2) protects the hippocampus from neuronal damage. J Neurochem. PMID 17263796
- Kanazawa T et al. (2014) Galanin receptor 2 utilizes distinct signaling pathways to suppress cell proliferation and induce apoptosis in HNSCC. Mol Med Rep. PMID 25017118
- Kanazawa T et al. (2009) Galanin receptor subtype 2 suppresses cell proliferation and induces apoptosis in p53 mutant head and neck cancer cells. Clin Cancer Res. PMID 19276245
- Xia S et al. (2004) Visualization of a functionally enhanced GFP-tagged galanin R2 receptor in PC12 cells: constitutive and ligand-induced internalization. Proc Natl Acad Sci U S A. PMID 15471987
- Webling K et al. (2016) Ala5-galanin (2-11) is a GAL2R specific galanin analogue. Neuropeptides. PMID 27592409
- Pan NC et al. (2014) Activation of galanin receptor 2 stimulates large conductance Ca(2+)-dependent K(+) (BK) channels through the IP3 pathway in human embryonic kidney (HEK293) cells. Biochem Biophys Res Commun. PMID 24602615
- Osmond RI et al. (2012) G-protein-coupled receptor-mediated MAPK and PI3-kinase signaling is maintained in Chinese hamster ovary cells after γ-irradiation. J Biomol Screen. PMID 22076657
- Banerjee R et al. (2014) The G protein-coupled receptor GALR2 promotes angiogenesis in head and neck cancer. Mol Cancer Ther. PMID 24568968
- Borroto-Escuela DO et al. (2014) Preferential activation by galanin 1-15 fragment of the GalR1 protomer of a GalR1-GalR2 heteroreceptor complex. Biochem Biophys Res Commun. PMID 25152404
- Wittau N et al. (2000) The galanin receptor type 2 initiates multiple signaling pathways in small cell lung cancer cells by coupling to G(q), G(i) and G(12) proteins. Oncogene. PMID 10980593
- Rajarao SJ et al. (2007) Anxiolytic-like activity of the non-selective galanin receptor agonist, galnon. Neuropeptides. PMID 17637475